Pathway: Alanine, aspartate and glutamate metabolism - Dermacentor albipictus (winter tick)
KEGG pathway dalb00250
Organism: Dermacentor albipictus (winter tick) (Eukaryotes > Animals > other Arthropods > Chelicerates)
Projected from a reference pathway through KEGG orthologs, so not all of it need apply to this organism.
Class: Metabolism > Amino acid metabolism

GABA (gamma-Aminobutyrate) shunt (module M00027, complete in this genome):
Step 1: L-Glutamate => 4-Aminobutanoate. L-Glutamate <=> 4-Aminobutanoate + CO2 (R00261, EC 4.1.1.15). Catalysed by glutamate decarboxylase: Gad1 (135913606).
Step 2: 4-Aminobutanoate <=> Succinate semialdehyde. 4-Aminobutanoate + 2-Oxoglutarate <=> Succinate semialdehyde + L-Glutamate (R01648, EC 2.6.1.19). Catalysed by 4-aminobutyrate aminotransferase / (S)-3-amino-2-methylpropionate transaminase: Gabat (135917998).
Step 3: Succinate semialdehyde => Succinate. Succinate semialdehyde + NAD+ + H2O <=> Succinate + NADH + H+ (R00713, EC 1.2.1.24). Catalysed by succinate-semialdehyde dehydrogenase: Ssadh (139059952).

Further reactions:
* L-Glutamate <=> Ammonia + 2-Oxoglutarate. L-Glutamate + NAD+ + H2O <=> 2-Oxoglutarate + Ammonia + NADH + H+ (R00243, EC 1.4.1.3). Catalysed by glutamate dehydrogenase (NAD(P)+): Gdh (139049169).
* L-Glutamine + 2-Oxoglutarate => L-Glutamate. 2 L-Glutamate + NAD+ <=> L-Glutamine + 2-Oxoglutarate + NADH + H+ (R00093, EC 1.4.1.14). Catalysed by glutamate synthase (NADH): 135899211.
* L-Glutamate <=> Ammonia + 2-Oxoglutarate. L-Glutamate + NADP+ + H2O <=> 2-Oxoglutarate + Ammonia + NADPH + H+ (R00248, EC 1.4.1.3). Catalysed by glutamate dehydrogenase (NAD(P)+): Gdh.
* L-Glutamate => L-Glutamine. ATP + L-Glutamate + Ammonia <=> ADP + Orthophosphate + L-Glutamine (R00253, EC 6.3.1.2). Catalysed by glutamine synthetase: 135906152, 139055433, 139055955, 139057255, 139057258, 139057261, Gs2 (139059054).
* L-Glutamine => Ammonia + L-Glutamate. L-Glutamine + H2O <=> L-Glutamate + Ammonia (R00256, EC 3.5.1.2, 6.3.5.5). Catalysed by glutaminase: GLS (135906265); carbamoyl-phosphate synthase / aspartate carbamoyltransferase / dihydroorotase: r (139061320).
* L-Glutamine => Carbamoyl phosphate. 2 ATP + L-Glutamine + HCO3- + H2O <=> 2 ADP + Orthophosphate + L-Glutamate + Carbamoyl phosphate (R00575, EC 6.3.5.5). Catalysed by carbamoyl-phosphate synthase / aspartate carbamoyltransferase / dihydroorotase: r.
* 2-Oxoglutaramate => 2-Oxoglutarate. 2-Oxoglutaramate + H2O <=> 2-Oxoglutarate + Ammonia (R00269, EC 3.5.1.3). Catalysed by omega-amidase: 135914252.
* L-Glutamine => D-Glucosamine 6-phosphate. L-Glutamine + D-Fructose 6-phosphate <=> L-Glutamate + D-Glucosamine 6-phosphate (R00768, EC 2.6.1.16). Catalysed by glutamine---fructose-6-phosphate transaminase (isomerizing): 139061054.
* L-Glutamine => 5-Phosphoribosylamine. 5-Phosphoribosylamine + Diphosphate + L-Glutamate <=> L-Glutamine + 5-Phospho-alpha-D-ribose 1-diphosphate + H2O (R01072, EC 2.4.2.14). Catalysed by amidophosphoribosyltransferase: 135902946.
* (S)-1-Pyrroline-5-carboxylate <=> L-Glutamate. (S)-1-Pyrroline-5-carboxylate + NAD+ + 2 H2O <=> L-Glutamate + NADH + H+ (R00707, EC 1.2.1.88). Catalysed by 1-pyrroline-5-carboxylate dehydrogenase: P5CDh1 (135895852).
* (S)-1-Pyrroline-5-carboxylate <=> L-Glutamate. (S)-1-Pyrroline-5-carboxylate + NADP+ + 2 H2O <=> L-Glutamate + NADPH + H+ (R00708, EC 1.2.1.88). Catalysed by 1-pyrroline-5-carboxylate dehydrogenase: P5CDh1.
* L-Alanine <=> Pyruvate. L-Alanine + 2-Oxoglutarate <=> Pyruvate + L-Glutamate (R00258, EC 2.6.1.2). Catalysed by alanine transaminase: 135898048.
* L-Alanine => Pyruvate. L-Alanine + Glyoxylate <=> Pyruvate + Glycine (R00369, EC 2.6.1.44). Catalysed by alanine-glyoxylate transaminase / (R)-3-amino-2-methylpropionate-pyruvate transaminase: 139050987.
* 2-Oxosuccinamate => Oxaloacetate. 2-Oxosuccinamate + H2O <=> Oxaloacetate + Ammonia (R00348, EC 3.5.1.3). Catalysed by omega-amidase: 135914252.
* L-Aspartate <=> Oxaloacetate. L-Aspartate + 2-Oxoglutarate <=> Oxaloacetate + L-Glutamate (R00355, EC 2.6.1.1). Catalysed by aspartate aminotransferase, cytoplasmic: Got1 (135901472); aspartate aminotransferase, mitochondrial: Got2 (135906268).
* D-Aspartate => Oxaloacetate. D-Aspartate + H2O + Oxygen <=> Oxaloacetate + Ammonia + Hydrogen peroxide (R00359, EC 1.4.3.1). Catalysed by D-aspartate oxidase: 135911188.
* L-Asparagine => L-Aspartate. L-Asparagine + H2O <=> L-Aspartate + Ammonia (R00485, EC 3.5.1.1). Catalysed by L-asparaginase / beta-aspartyl-peptidase: 139048167.
* L-Aspartate => N6-(1,2-Dicarboxyethyl)-AMP. GTP + IMP + L-Aspartate <=> GDP + Orthophosphate + N6-(1,2-Dicarboxyethyl)-AMP (R01135, EC 6.3.4.4). Catalysed by adenylosuccinate synthase: Adss (139050902).
* N6-(1,2-Dicarboxyethyl)-AMP => Fumarate. N6-(1,2-Dicarboxyethyl)-AMP <=> Fumarate + AMP (R01083, EC 4.3.2.2). Catalysed by adenylosuccinate lyase: Adsl (135897023).
* L-Aspartate => N-Carbamoyl-L-aspartate. Carbamoyl phosphate + L-Aspartate <=> Orthophosphate + N-Carbamoyl-L-aspartate (R01397, EC 2.1.3.2). Catalysed by carbamoyl-phosphate synthase / aspartate carbamoyltransferase / dihydroorotase: r.
* L-Aspartate => N-(L-Arginino)succinate. ATP + L-Citrulline + L-Aspartate <=> AMP + Diphosphate + N-(L-Arginino)succinate (R01954, EC 6.3.4.5). Catalysed by argininosuccinate synthase: Ass (135896233).
* N-(L-Arginino)succinate => Fumarate. N-(L-Arginino)succinate <=> Fumarate + L-Arginine (R01086, EC 4.3.2.1). Catalysed by argininosuccinate lyase: Argl (135918899).
* N-Acetylaspartylglutamate => N-Acetyl-L-aspartate. N-Acetylaspartylglutamate + H2O <=> N-Acetyl-L-aspartate + L-Glutamate (R10687, EC 3.4.17.21). Catalysed by glutamate carboxypeptidase II (folate hydrolase 1): 139056168.
* N-Acetylaspartylglutamylglutamate => N-Acetylaspartylglutamate. N-Acetylaspartylglutamylglutamate + H2O <=> N-Acetylaspartylglutamate + L-Glutamate (R10688, EC 3.4.17.21). Catalysed by glutamate carboxypeptidase II (folate hydrolase 1): 139056168.

Modules complete in this genome:
* GABA (gamma-Aminobutyrate) shunt (M00027)
